Organism: Komagataeibacter europaeus. Proteins placed by automatic annotation (unreviewed entries).

Sub-pathway: L-threonine from L-aspartate
Step 1 of 5: aspartate kinase (EC 2.7.2.4). Genes: lysC (KOEU_06280, A0A0M0EL10)
  L-aspartate + ATP = 4-phospho-L-aspartate + ADP [RHEA:23776]
Step 2 of 5: aspartate-semialdehyde dehydrogenase (EC 1.2.1.11). Genes: asd2 (KOEU_07720, A0A0M0EJT5)
  L-aspartate 4-semialdehyde + phosphate + NADP(+) = 4-phospho-L-aspartate + NADPH + H(+) [RHEA:24284]
Step 4 of 5: homoserine kinase (EC 2.7.1.39). Genes: thrB1 (KOEU_04050, A0A0M0EMH7)
  L-homoserine + ATP = O-phospho-L-homoserine + ADP + H(+) [RHEA:13985]
Step 5 of 5: threonine synthase (EC 4.2.3.1). Genes: thrC (KOEU_13570, A0A0M0EIG8)
  O-phospho-L-homoserine + H2O = L-threonine + phosphate [RHEA:10840]

Not placed at a step:
Other members. Genes: hom (KOEU_19770, A0A0M0EH28)

Pathway: L-threonine biosynthesis (amino-acid biosynthesis) in Komagataeibacter europaeus.
